Organism: Oryza meridionalis
Source: OmeridionalisCyc enzyme list, placed on PMN pathways by enzyme name (computationally predicted pathway/genome database)

Reactions in order:
1. a jasmonate + L-leucine + ATP => a jasmonoyl-L-leucine + AMP + diphosphate (EC 6.3)
   enzyme: jasmonoyl-leucine synthetase, encoded by OMERI05G23480, OMERI01G07530, OMERI05G02890, OMERI11G04380
2. a jasmonate + L-valine + ATP => a jasmonoyl-L-valine + AMP + diphosphate (EC 6.3)
   enzyme: jasmonoyl-valine synthetase, encoded by OMERI05G23480, OMERI01G07530, OMERI05G02890, OMERI11G04380
3. a jasmonate + L-isoleucine + ATP => a jasmonoyl-L-isoleucine + AMP + diphosphate (EC 6.3)
   enzyme: jasmonyl-isoleucine synthetase, encoded by OMERI05G23480, OMERI01G07530, OMERI05G02890, OMERI11G04380
   follows step 1
4. a jasmonate + L-glutamine + ATP => a jasmonoyl-glutamine + AMP + diphosphate (EC 6.3)
   no enzyme is linked to this step in the database
   follows step 1, 2

Genes (4): OMERI05G23480, OMERI01G07530, OMERI05G02890, OMERI11G04380

Pathway name: jasmonoyl-amino acid conjugates biosynthesis II

Identifier: PWY-6233
Synonyms: jasmonate-amino acid conjugates biosynthesis; JA-amino acid conjugates biosynthesis; jasmonic acid-amino acid conjugates biosynthesis; jasmonoyl-amino acid biosynthesis; jasmonyl-amino acid conjugates biosynthesis
Pathway class: Jasmonate Biosynthesis
Linked pathways: a jasmonate -> jasmonic acid biosynthesis; (-)-jasmonate -> jasmonic acid biosynthesis
Evidence in the reference record: computational

Summary (from the reference record of this pathway):
Jasmonates an important class of compounds related to jasmonic acid, are found throughout the plant kingdom as well as in fungi [PMID 17513307]. These compounds may participate in a number of biological processes including resistance to herbivores and some pathogens, protection against ozone, senescence, and reproductive development (reviewed in [PMID 19025383, 17513307]). Many different jasmonate precursors and jasmonate derivatives have biological activity, including jasmonyl (JA)-amino acid conjugates. Different species may have a different array of JA-amino acid conjugates, and the biological activity of each compound may differ between species. For example, jasmonyl-isoleucine (JA-Ile) has been shown to have biological activity in a number of different plants, including Arabidopsis thaliana [PMID 15258265, 18247047], Nicotiana attenuata[PMID 17273867, 17085687], Achyranthes bidentata [PMID 18812165], barley [PMID 9315685], tomato [PMID 18458331], rice [PMID 9013895] and others. In Arabidopsis thaliana, JA-Ile promotes the interaction between COI1 (an F-box) protein and the JAZ1 repressor protein. In this manner, JA-Ile is believed to help destabilize the JAZ1 repressor and thereby promote JA-responsive transcription [PMID 17637677]. COI1 and JAZ homologs have been found in other plants, such as tomato, where they also bind in a JA-Ile-dependent manner, [PMID 18458331], indicating that JA-Ile might have a similar function in other plant species. Additional studies in Arabidopsis thaliana suggest that the specific isomeric forms of the same jasmonate can have very different biological effects [PMID 19349968]. Interestingly, in Polygonum longisetum, a weed commonly found in Japan, a treatment of 100 uM JA-Ile fails to stimulate the normal JA-responsive emissions of volatile sesquiterpenes indicating that even JA-Ile may not be similarly effective in all plants. Other differences in biological activity have been observed across species for many other conjugates including JA-ACC, JA-leucine, and JA-valine. In N.attenuata, jasmonate signaling is an important part of the response to herbivory [PMID 17513307]. The level of JA as well as JA-Ile, JA-Leu, JA-Val, and JA-Gln all rise in response to wounding and treatment with oral secretions from the herbivorous tobacco hornworm. On the other hand, JA-Trp, JA-Met, and JA-ACC have not been detected in this species [PMID 17513307]. JA-Ile is involved in herbivore resistance [PMID 17085687], but JA-Val and JA-Leu do not appear to stimulate herbivore defense responses [PMID 18065562]. It is unclear whether these are storage forms of JA or catabolic intermediates. Another important phytohormone, indole-3-acetic acid (IAA), can be conjugated with several amino acids, as shown in the indole-3-acetate inactivation VIII pathway for Arabidopsis thaliana. Some of these compounds, such as IAA-aspartate are targeted for further breakdown ([PMID 9733548], (see indole-3-acetate inactivation IV), while others, such as, IAA-alanine may serve as storage forms. A family of amido hydrolases can release free, active IAA from some of these "storage" IAA conjugates [PMID 7792259, 10072397]. But, to date, no JA-amido hydrolases (that can release free JA from the amino acid conjugates) have been identified in plants. However, this enzymatic activity has been detected in the fungus, Botryodiplodia theobromae [PMID 9141491]. Further work will be required to determine the metabolic and functional fate of the "inactive" JA-amino acid conjugates identified in N. attenuata. Reduced levels of JAR4 and JAR6 transcripts lead to lower levels of JA-Ile, JA-Leu, and JA-Val, suggesting that the in vivo synthesis of these compounds requires these enzymes. JA-Gln levels are not affected in these mutants, indicating that at least one other enzyme capable of generating jasmonyl-amino acid conjugates exists in this species [PMID 17273867, 17085687].
